# Vitamin B6 metabolism - Acromyrmex echinatior (Panamanian leafcutter ant)
KEGG pathway aec00750
Organism: Acromyrmex echinatior (Panamanian leafcutter ant) (Eukaryotes > Animals > Insects > Hymenoptera)
Genes are placed on KEGG's reference pathway by orthology. The organism may not use every step.
Class: Metabolism > Metabolism of cofactors and vitamins

Reactions:
2-Oxo-3-hydroxy-4-phosphobutanoate <=> O-Phospho-4-hydroxy-L-threonine. O-Phospho-4-hydroxy-L-threonine + 2-Oxoglutarate <=> 2-Oxo-3-hydroxy-4-phosphobutanoate + L-Glutamate (R05085, EC 2.6.1.52). Catalysed by phosphoserine aminotransferase: 105143685, 105153725.
Pyridoxine phosphate => Pyridoxal phosphate. Pyridoxine phosphate + Oxygen <=> Hydrogen peroxide + Pyridoxal phosphate (R00278, EC 1.4.3.5). Catalysed by pyridoxamine 5'-phosphate oxidase: 105147009, 105153615.
Pyridoxal => Pyridoxal phosphate. ATP + Pyridoxal <=> ADP + Pyridoxal phosphate (R00174, EC 2.7.1.35). Catalysed by pyridoxine kinase: Pdxk (105153483).
Pyridoxal phosphate => Pyridoxal. Pyridoxal phosphate + H2O <=> Pyridoxal + Orthophosphate (R00173, EC 3.1.3.74). Catalysed by pyridoxal phosphate phosphatase PHOSPHO2: 105149951.
Pyridoxine <=> Pyridoxal. Pyridoxine + Oxygen <=> Pyridoxal + Hydrogen peroxide (R01711, EC 1.4.3.5). Catalysed by pyridoxamine 5'-phosphate oxidase: 105147009, 105153615.
Pyridoxine => Pyridoxine phosphate. ATP + Pyridoxine <=> ADP + Pyridoxine phosphate (R01909, EC 2.7.1.35). Catalysed by pyridoxine kinase: Pdxk.
Pyridoxine phosphate => Pyridoxine. Pyridoxine + Orthophosphate <=> Pyridoxine phosphate + H2O (R01911, EC 3.1.3.74). Catalysed by pyridoxal phosphate phosphatase PHOSPHO2: 105149951.
Pyridoxamine phosphate => Pyridoxal phosphate. Pyridoxamine phosphate + H2O + Oxygen <=> Pyridoxal phosphate + Ammonia + Hydrogen peroxide (R00277, EC 1.4.3.5). Catalysed by pyridoxamine 5'-phosphate oxidase: 105147009, 105153615.
Pyridoxamine <=> Pyridoxal. Pyridoxamine + H2O + Oxygen <=> Pyridoxal + Ammonia + Hydrogen peroxide (R01710, EC 1.4.3.5). Catalysed by pyridoxamine 5'-phosphate oxidase: 105147009, 105153615.
Pyridoxamine => Pyridoxamine phosphate. ATP + Pyridoxamine <=> ADP + Pyridoxamine phosphate (R02493, EC 2.7.1.35). Catalysed by pyridoxine kinase: Pdxk.
Pyridoxamine phosphate => Pyridoxamine. Pyridoxamine + Orthophosphate <=> Pyridoxamine phosphate + H2O (R02494, EC 3.1.3.74). Catalysed by pyridoxal phosphate phosphatase PHOSPHO2: 105149951.

Compounds on the reference map, across all species:
Pyridoxal phosphate; L-Glutamine; D-Ribose 5-phosphate; D-Glyceraldehyde 3-phosphate; Succinate semialdehyde; Pyridoxal; Glycolaldehyde; D-Erythrose 4-phosphate; Pyridoxine; Pyridoxamine; Pyridoxine phosphate; Pyridoxamine phosphate; 4-Pyridoxate; 4-Pyridoxolactone; 2-(Acetamidomethylene)succinate; 3-Hydroxy-2-methylpyridine-5-carboxylate; 4-Phospho-D-erythronate; 2-(Hydroxymethyl)-4-oxobutanoate; 3-Hydroxy-2-methylpyridine-4,5-dicarboxylate; 2-(Hydroxymethyl)-3-(acetamidomethylene)succinate; 3-Hydroxy-4-hydroxymethyl-2-methylpyridine-5-carboxylate; 2-Methyl-3-hydroxy-5-formylpyridine-4-carboxylate; Isopyridoxal; 5-Pyridoxolactone; 2-Oxo-3-hydroxy-4-phosphobutanoate; O-Phospho-4-hydroxy-L-threonine; 4-Hydroxy-L-threonine; 2-Amino-3-oxo-4-phosphonooxybutyrate; 3-Amino-2-oxopropyl phosphate

Related pathways:
Glycolysis / Gluconeogenesis; Pentose phosphate pathway; Glyoxylate and dicarboxylate metabolism; Butanoate metabolism; Thiamine metabolism
